Purine biosynthesis in Paraclostridium bifermentans DSM 14991

Genome GCF_019916025.1 (Clostridia); 14 of 20 orthologous groups present.

- PurF, Glutamine phosphoribosylpyrophosphate amidotransferase (COG0034; EC 2.4.2.14): KXZ80_RS09480 (WP_021433238.1, 447 aa), KXZ80_RS14790 (WP_021431617.1, 456 aa)
- PurD, Phosphoribosylamine-glycine ligase (COG0151; EC 6.3.4.13): KXZ80_RS14770 (WP_021431621.1, 419 aa)
- PurN, Folate-dependent phosphoribosylglycinamide formyltransferase (COG0299; EC 2.1.2.2): KXZ80_RS14780 (WP_021431619.1, 197 aa)
- PurL1, Phosphoribosylformylglycinamidine (FGAM) synthase, synthetase domain (COG0046; EC 6.3.5.3): KXZ80_RS14765 (WP_038284714.1, 1273 aa)
- PurL2, Phosphoribosylformylglycinamidine (FGAM) synthase, glutamine amidotransferase domain (COG0047; EC 6.3.5.3): KXZ80_RS14765 (WP_038284714.1, 1273 aa)
- PurM, Phosphoribosylaminoimidazole (AIR) synthetase (COG0150; EC 6.3.3.1): KXZ80_RS14785 (WP_021431618.1, 342 aa)
- PurE, Phosphoribosylcarboxyaminoimidazole (NCAIR) mutase (COG0041; EC 5.4.99.18): KXZ80_RS14800 (WP_021431615.1, 158 aa)
- PurC, Phosphoribosylaminoimidazole-succinocarboxamide (SAICAR) synthase (COG0152; EC 6.3.2.6): KXZ80_RS14795 (WP_021431616.1, 231 aa)
- PurB, Adenylosuccinate lyase (COG0015; EC 4.3.2.2): KXZ80_RS04465 (WP_021432257.1, 480 aa)
- PurH, Phosphoribosylaminoimidazolecarboxamide formyltransferase (AICAR transformylase) (COG0138; EC 2.1.2.3): KXZ80_RS14775 (WP_021431620.1, 510 aa)
- PurA, Adenylosuccinate synthase (COG0104; EC 6.3.4.4): KXZ80_RS15930 (WP_021428046.1, 427 aa)
- GuaB, IMP dehydrogenase/GMP reductase (COG0516; EC 1.1.1.205): KXZ80_RS14835 (WP_021431607.1, 487 aa)
- GuaA1, GMP synthase, glutamine amidotransferase domain (COG0518; EC 6.3.5.2): KXZ80_RS14830 (WP_021431608.1, 512 aa)
- GuaA2, GMP synthase, PP-ATPase domain/subunit (COG0519; EC 6.3.5.2): KXZ80_RS14830 (WP_021431608.1, 512 aa)
Not found in this genome: PurT (COG0027), PurU (COG0788), PurS (COG1828), PurK (COG0026), PurP (COG1759), PurO (COG3363)
